One subsystem of phaeogem Pleurocladia lacustris, a genome-scale metabolic model of Pleurocladia lacustris: 9 reactions and 32 genes.

- 2-phospho-D-glycerate ⇌ phosphoenolpyruvate + H2O in the cytosol. 2-Phospho-D-glycerate hydro-lyase, encoded by (P_lacustris_contig991_16208_1) or (P_lacustris_contig229_6821_1) or (P_lacustris_contig1355_2513_1).
- H+ + phosphoenolpyruvate + ADP → pyruvate + ATP in the cytosol. ATP:pyruvate O2-phosphotransferase, encoded by (P_lacustris_contig344_9202_1) or (P_lacustris_contig63_12860_1) or (P_lacustris_contig367_9528_1) or (P_lacustris_contig637_12926_1) or (P_lacustris_contig637_12925_1).
- 2-phospho-D-glycerate ⇌ 3-phospho-D-glycerate in the cytosol. 2-Phospho-D-glycerate 2,3-phosphomutase, encoded by (P_lacustris_contig472_10974_1) or (P_lacustris_contig272_8088_1) or (P_lacustris_contig321_8885_1) or (P_lacustris_contig470_10953_1) or (P_lacustris_contig672_13335_1) or (P_lacustris_contig213_6268_1) or (P_lacustris_contig23_6862_1) or (P_lacustris_contig2376_7121_1) or (P_lacustris_contig827_14814_1).
- D-sedoheptulose 7-phosphate + D-glyceraldehyde 3-phosphate ⇌ D-ribose 5-phosphate + D-xylulose 5-phosphate in the cytosol. Sedoheptulose-7-phosphate:D-glyceraldehyde-3-phosphate, encoded by (P_lacustris_contig1117_957_1) or (P_lacustris_contig162_4000_1) or (P_lacustris_contig230_6887_1) or (P_lacustris_contig544_11872_1) or (P_lacustris_contig170_4439_1).
- D-ribose 5-phosphate ⇌ D-ribulose 5-phosphate in the cytosol. D-Ribose-5-phosphate ketol-isomerase, encoded by (P_lacustris_contig330_9018_1) or (P_lacustris_contig75_14117_1) or (P_lacustris_contig212_6217_1).
- D-ribulose 5-phosphate + ATP ⇌ H+ + D-ribulose-1,5-bisphosphate + ADP in the cytosol. ATP:D-ribulose-5-phosphate 1-phosphotransferase, encoded by P_lacustris_contig308_8645_1.
- D-ribulose 5-phosphate ⇌ D-xylulose 5-phosphate in the cytosol. D-Ribulose-5-phosphate 3-epimerase, encoded by (P_lacustris_contig308_8647_1) or (P_lacustris_contig823_14785_1) or (P_lacustris_contig823_14785_1 and P_lacustris_contig823_14786_1) or (P_lacustris_contig324_8921_1) or (P_lacustris_contig823_14786_1).
- D-erythrose 4-phosphate + D-xylulose 5-phosphate ⇌ β-D-fructofuranose 6-phosphate + D-glyceraldehyde 3-phosphate in the cytosol. D-Fructose 6-phosphate:D-glyceraldehyde-3-phosphate glycolaldehyde transferase, encoded by (P_lacustris_contig162_4000_1) or (P_lacustris_contig1117_957_1) or (P_lacustris_contig230_6887_1) or (P_lacustris_contig544_11872_1) or (P_lacustris_contig170_4439_1).
- D-sedoheptulose 7-phosphate + D-glyceraldehyde 3-phosphate ⇌ β-D-fructofuranose 6-phosphate + D-erythrose 4-phosphate in the cytosol. Sedoheptulose-7-phosphate:D-glyceraldehyde-3-phosphate, encoded by (P_lacustris_contig1764_4698_1) or (P_lacustris_contig171_4474_1).

Subsystem: Rubisco shunt